Organism: Beta vulgaris subsp. vulgaris
Source: MapMan bin assignment (MapMan store resource 534)

Genes assigned to this bin (1):
- bv6_142180_hfgh

MapMan bin: RNA processing > pre-RNA splicing > spliceosome-associated non-snRNP factor activities > regulatory kinase (PRP4K)
Identifier: 16.1.4.9
Parent bin: RNA processing > pre-RNA splicing > spliceosome-associated non-snRNP factor activities
